Organism: Erigeron canadensis
Source: MapMan bin assignment (PLAZA 5.0)

Genes assigned to this bin (2):
- ECA236G2898
- ECA246G0799

MapMan bin: Coenzyme metabolism > thiamine pyrophosphate biosynthesis > thiazole biosynthesis > biosynthetic protein (Thi4)
Identifier: 7.2.2.1
Parent bin: Coenzyme metabolism > thiamine pyrophosphate biosynthesis > thiazole biosynthesis
